Organism: Filobasidium floriforme. Proteins placed by automatic annotation (unreviewed entries).

Member: ribonucleoside-diphosphate reductase (EC 1.17.4.1). Genes: FFLO_01628 (A0A8K0NPV4)
  a 2'-deoxyribonucleoside 5'-diphosphate + [thioredoxin]-disulfide + H2O = a ribonucleoside 5'-diphosphate + [thioredoxin]-dithiol [RHEA:23252]

Pathway: DNA replication (genetic information processing) in Filobasidium floriforme.
